# Naphthalene degradation - Desulfurococcus mucosus
KEGG pathway dmu00626
Organism: Desulfurococcus mucosus (Prokaryotes > Archaea > Thermoproteota > Desulfurococcus)
Genes are placed on KEGG's reference pathway by orthology. The organism may not use every step.
Only part of this genome's gene assignments is listed here.
Class: Metabolism > Xenobiotics biodegradation and metabolism

[Reactions]
- 1-Hydroxymethylnaphthalene => 1-Naphthaldehyde. 1-Hydroxymethylnaphthalene + NAD+ <=> 1-Naphthaldehyde + NADH + H+ (R06917, EC 1.1.1.1). Catalysed by alcohol dehydrogenase, propanol-preferring: Desmu_1135.
- (2-Naphthyl)methanol => 2-Naphthaldehyde. (2-Naphthyl)methanol + NAD+ <=> 2-Naphthaldehyde + NADH + H+ (R06927, EC 1.1.1.1). Catalysed by alcohol dehydrogenase, propanol-preferring: Desmu_1135.
